Organism: Legionella nautarum. Proteins placed by automatic annotation (unreviewed entries).

Sub-pathway: AMP from ADP
Step 1 of 1: adenylate kinase (EC 2.7.4.3). Genes: adk (Lnau_1178, A0A0W0WV58)
  AMP + ATP = 2 ADP [RHEA:12973]

Pathway: AMP biosynthesis via salvage pathway (purine metabolism) in Legionella nautarum.
